Purine nucleoside salvage in Fasciolopsis buskii

Class: Purine metabolism. Proteins placed by automatic annotation (unreviewed entries).

Member: purine-nucleoside phosphorylase (EC 2.4.2.1). Genes: FBUS_06955 (A0A8E0RRJ8), FBUS_10615 (A0A8E0S2T2)
  guanosine + phosphate = alpha-D-ribose 1-phosphate + guanine [RHEA:13233]
  inosine + phosphate = alpha-D-ribose 1-phosphate + hypoxanthine [RHEA:27646]
  2'-deoxyguanosine + phosphate = 2-deoxy-alpha-D-ribose 1-phosphate + guanine [RHEA:27738]
  2'-deoxyinosine + phosphate = 2-deoxy-alpha-D-ribose 1-phosphate + hypoxanthine [RHEA:27750]
Member: purine-nucleoside phosphorylase (EC 2.4.2.1). Genes: FBUS_00575 (A0A8E0VKT2)
  guanosine + phosphate = alpha-D-ribose 1-phosphate + guanine [RHEA:13233]
  inosine + phosphate = alpha-D-ribose 1-phosphate + hypoxanthine [RHEA:27646]
  2'-deoxyinosine + phosphate = 2-deoxy-alpha-D-ribose 1-phosphate + hypoxanthine [RHEA:27750]
  2'-deoxyguanosine + phosphate = 2-deoxy-alpha-D-ribose 1-phosphate + guanine [RHEA:27738]
